Teichoic acid biosynthesis in Peribacillus simplex

Class: Cell wall biogenesis. Proteins placed by automatic annotation (unreviewed entries).

Member: N-acetylglucosaminyldiphosphoundecaprenol N-acetyl-beta-D-mannosaminyltransferase (EC 2.4.1.187). Genes: AS888_14585 (A0A109MZS7)
  UDP-N-acetyl-alpha-D-mannosamine + N-acetyl-alpha-D-glucosaminyl-di-trans,octa-cis-undecaprenyl diphosphate = N-acetyl-beta-D-mannosaminyl-(1->4)-N-acetyl-alpha-D-glucosaminyl di-trans,octa-cis-undecaprenyl diphosphate + UDP + H(+) [RHEA:16053]
